Organism: Cellulomonas humilata. Proteins placed by automatic annotation (unreviewed entries).

Sub-pathway: UDP-N-acetyl-alpha-D-glucosamine from N-acetyl-alpha-D-glucosamine 1-phosphate
Step 1 of 1: UDP-N-acetylglucosamine diphosphorylase (EC 2.7.7.23); glucosamine-1-phosphate N-acetyltransferase (EC 2.3.1.157). Genes: glmU (HP550_06395, A0A7Y6A1Q3)
  N-acetyl-alpha-D-glucosamine 1-phosphate + UTP + H(+) = UDP-N-acetyl-alpha-D-glucosamine + diphosphate [RHEA:13509]
  alpha-D-glucosamine 1-phosphate + acetyl-CoA = N-acetyl-alpha-D-glucosamine 1-phosphate + CoA + H(+) [RHEA:13725]

Pathway: UDP-N-acetyl-alpha-D-glucosamine biosynthesis (nucleotide-sugar biosynthesis) in Cellulomonas humilata.
